Nucleotide salvage pathway in Enterobacter cancerogenus ATCC 35316
Subsystem of AGORA2 Enterobacter cancerogenus ATCC 35316, a genome-scale metabolic model of Enterobacter cancerogenus ATCC 35316, version 2.01. It holds 4 reactions and 4 genes.

1. Adenine Phosphoribosyltransferase (ADPT), EC 2.4.2.7, 2.4.2.8
   Adenine + 5-Phospho-alpha-D-ribose 1-diphosphate → AMP + Diphosphate  (cytosol)
   Genes: 500639.8.peg.2947

2. Guanine Phosphoribosyltransferase (GUAPRT), EC 2.4.2.22, 2.4.2.7, 2.4.2.8
   Guanine + 5-Phospho-alpha-D-ribose 1-diphosphate → GMP + Diphosphate  (cytosol)
   Genes: 500639.8.peg.2810 or 500639.8.peg.405

3. Hypoxanthine Phosphoribosyltransferase (Hypoxanthine) (HXPRT), EC 2.4.2.8
   Hypoxanthine + 5-Phospho-alpha-D-ribose 1-diphosphate → IMP + Diphosphate  (cytosol)
   Genes: 500639.8.peg.405

4. uracil phosphoribosyltransferase (UPPRT), EC 2.4.2.9
   5-Phospho-alpha-D-ribose 1-diphosphate + uracil → Diphosphate + UMP  (cytosol)
   Genes: 500639.8.peg.236